One subsystem of AGORA2 Streptomyces massiliensis AP10, a genome-scale metabolic model of Streptomyces massiliensis AP10, version 2.01: 5 reactions and 7 genes.

reaction | equation | compartment | EC | gene rule | PMID
Propanoate:CoA ligase (AMP-forming) irreversible | ATP + H+ + Propionate => Propinol adenylate + Diphosphate | cytosol | - | Streptomyces_massiliensis_AP10.RAST.CDS.6080 or Streptomyces_massiliensis_AP10.RAST.CDS.997 or Streptomyces_massiliensis_AP10.RAST.CDS.1237 | -
Propinol Adenylate:Coa Ligase (AMP-Forming) Ec:6.2.1.17 Ec:6.2.1.1 | Propinol adenylate + CoA <=> AMP + H+ + Propanoyl-CoA | cytosol | 6.2.1.17 | Streptomyces_massiliensis_AP10.RAST.CDS.997 or Streptomyces_massiliensis_AP10.RAST.CDS.1237 or Streptomyces_massiliensis_AP10.RAST.CDS.6080 | -
ATP:(R)-Glycerate 3-Phosphotransferase Ec:2.7.1.31 | ATP + D-glycerate => 3-Phospho-D-glycerate + ADP + H+ | cytosol | 2.7.1.31 | Streptomyces_massiliensis_AP10.RAST.CDS.2452 or (Streptomyces_massiliensis_AP10.RAST.CDS.5849 or Streptomyces_massiliensis_AP10.RAST.CDS.423) | -
Isocitrate:NADP+ Oxidoreductase (Decarboxylating) Ec:1.1.1.42 | Isocitrate + NADP+ <=> oxalatosuccinate(3-) + H+ + NADPH | cytosol | 1.1.1.42 | Streptomyces_massiliensis_AP10.RAST.CDS.6569 | -
Oxalosuccinate:NADP+ Oxidoreductase (Decarboxylating) Ec:1.1.1.42 | oxalatosuccinate(3-) + H+ => 2-Oxoglutarate + CO2 | cytosol | 1.1.1.42 | Streptomyces_massiliensis_AP10.RAST.CDS.6569 | -

Genes: Streptomyces_massiliensis_AP10.RAST.CDS.6569, Streptomyces_massiliensis_AP10.RAST.CDS.997, Streptomyces_massiliensis_AP10.RAST.CDS.1237, Streptomyces_massiliensis_AP10.RAST.CDS.6080, Streptomyces_massiliensis_AP10.RAST.CDS.2452, Streptomyces_massiliensis_AP10.RAST.CDS.5849, Streptomyces_massiliensis_AP10.RAST.CDS.423

Subsystem: Unassigned